External stimuli response > gravity > sensing and signalling > ubiquitin protein ligase (WAV3)
Hordeum vulgare, MapMan bin assignment (PLAZA 5.0)

Identifier: 26.3.1.6
Parent bin: External stimuli response > gravity > sensing and signalling

Genes assigned to this bin (1):
- Horvu_MOREX_2H01G042900
